Succinyl-CoA degradation in Sclerotinia trifoliorum

Class: Ketone metabolism. Proteins placed by automatic annotation (unreviewed entries).

Sub-pathway: acetoacetyl-CoA from succinyl-CoA
Step 1 of 1: 3-oxoacid CoA-transferase (EC 2.8.3.5). Genes: SCLTRI_LOCUS7380 (A0A8H2W023), SCLTRI_LOCUS10371 (A0A8H2W6P5)
  a 3-oxo acid + succinyl-CoA = a 3-oxoacyl-CoA + succinate [RHEA:24564]
